RNA processing > organelle machinery > ribonuclease activities > polynucleotide phosphorylase (PNP)
Carica papaya, MapMan bin assignment (PLAZA 5.0)

Identifier: 16.11.1.1
Parent bin: RNA processing > organelle machinery > ribonuclease activities

Genes assigned to this bin (2):
- Cpa.g.sc1931.1
- Cpa.g.sc108.35
